Organism: Bipolaris victoriae FI3. Proteins placed by automatic annotation (unreviewed entries).

Sub-pathway: L-glutamate 5-semialdehyde from L-glutamate
Step 2 of 2: glutamate-5-semialdehyde dehydrogenase (EC 1.2.1.41). Genes: COCVIDRAFT_96193 (W7EW50)
  L-glutamate 5-semialdehyde + phosphate + NADP(+) = L-glutamyl 5-phosphate + NADPH + H(+) [RHEA:19541]

Sub-pathway: L-glutamate 5-semialdehyde from L-ornithine
Step 1 of 1: ornithine aminotransferase (EC 2.6.1.13). Genes: COCVIDRAFT_33284 (W7F9I4)
  a 2-oxocarboxylate + L-ornithine = L-glutamate 5-semialdehyde + an L-alpha-amino acid [RHEA:13877]

Not placed at a step:
Other members. Genes: COCVIDRAFT_30304 (W7E6F5)

Pathway: L-proline biosynthesis (amino-acid biosynthesis) in Bipolaris victoriae FI3.
